Malonyl-CoA biosynthesis in Bartonella henselae str. Houston-1

Class: Lipid metabolism. Proteins placed by automatic annotation (unreviewed entries).

Sub-pathway: malonyl-CoA from acetyl-CoA
Step 1 of 1: biotin carboxylase (EC 6.3.4.14). Genes: accC (BH08050, A0A0R4J785)
  N(6)-biotinyl-L-lysyl-[protein] + hydrogencarbonate + ATP = N(6)-carboxybiotinyl-L-lysyl-[protein] + ADP + phosphate + H(+) [RHEA:13501]
Step 1 of 1: acetyl-CoA carboxytransferase (EC 2.1.3.15). Genes: accA (BH16340, A0A0R4J820)
  N(6)-carboxybiotinyl-L-lysyl-[protein] + acetyl-CoA = N(6)-biotinyl-L-lysyl-[protein] + malonyl-CoA [RHEA:54728]
